Pathway: Butanoate metabolism - Bacteroides difficilis
KEGG pathway bds00650
Organism: Bacteroides difficilis (Prokaryotes > Bacteria > Bacteroidota > Bacteroides)
Derived from the reference map by orthology, which does not show that the pathway is active here.
Only part of this genome's gene assignments is listed here.
Class: Metabolism > Carbohydrate metabolism

## Reactions
* Pyruvate => Acetyl-CoA. Acetyl-CoA + Formate <=> CoA + Pyruvate (R00212, EC 2.3.1.54). Catalysed by formate C-acetyltransferase: pflB (ACNOGP_18460).
* Pyruvate => (S)-2-Acetolactate. (S)-2-Acetolactate + CO2 <=> 2 Pyruvate (R00226, EC 2.2.1.6). Catalysed by acetolactate synthase I/III small subunit: ilvN (ACNOGP_21525).
* Pyruvate => Acetyl-CoA. 2 Reduced ferredoxin + Acetyl-CoA + CO2 + 2 H+ <=> 2 Oxidized ferredoxin + Pyruvate + CoA (R01196, EC 1.2.7.1). Catalysed by pyruvate-ferredoxin/flavodoxin oxidoreductase: nifJ (ACNOGP_20265).
* Butanoic acid <=> Butanoylphosphate. ATP + Butanoic acid <=> ADP + Butanoylphosphate (R01688, EC 2.7.2.7). Catalysed by butyrate kinase: buk (ACNOGP_06825).
* Glutaconyl-1-CoA => Crotonoyl-CoA. Glutaconyl-1-CoA <=> Crotonoyl-CoA + CO2 (R03028, EC 1.3.8.6, 7.2.4.5). Catalysed by carboxybiotin decarboxylase: ACNOGP_20120, ACNOGP_20155.
